LPS lipid A biosynthesis in Sphingomonas ginkgonis

Class: Bacterial outer membrane biogenesis. Proteins placed by automatic annotation (unreviewed entries).

Member: glucosamine-1-phosphate N-acetyltransferase (EC 2.3.1.157); UDP-N-acetylglucosamine diphosphorylase (EC 2.7.7.23). Genes: glmU (HMF7854_12695, A0A429VC99)
  alpha-D-glucosamine 1-phosphate + acetyl-CoA = N-acetyl-alpha-D-glucosamine 1-phosphate + CoA + H(+) [RHEA:13725]
  N-acetyl-alpha-D-glucosamine 1-phosphate + UTP + H(+) = UDP-N-acetyl-alpha-D-glucosamine + diphosphate [RHEA:13509]
